Potri.005G170500 targets
Populus trichocarpa, PlantRegMap

Method: promoter motif matches that lie in conserved elements or pass the FunTFBS conservation filter

Targets with a functional binding site (FunTFBS) (7):
Potri.001G154100, Potri.003G062500, Potri.005G085200, Potri.007G054900, Potri.008G119900, Potri.010G126300, Potri.014G133000

Targets with a motif in a conserved element (34):
Potri.002G168600, Potri.002G262100, Potri.005G057500, Potri.006G098600, Potri.006G141800, Potri.006G168600, Potri.006G229100, Potri.006G243800, Potri.007G014400, Potri.007G110600, Potri.008G043700, Potri.008G071300, Potri.008G117500, Potri.008G140800, Potri.009G064700, Potri.009G101400, Potri.009G129200, Potri.010G006200, Potri.010G009200, Potri.010G179200, Potri.013G045200, Potri.013G067800, Potri.013G140100, Potri.014G096100, Potri.014G170600,
Potri.014G191300, Potri.015G011600, Potri.015G051300, Potri.015G097000, Potri.015G127400, Potri.016G038000, Potri.017G138200, Potri.019G073600, Potri.T014000
